Organism: Haloferax gibbonsii ATCC 33959. Proteins placed by automatic annotation (unreviewed entries).

Sub-pathway: glycine from L-serine
Step 1 of 1: glycine hydroxymethyltransferase (EC 2.1.2.1). Genes: glyA (C454_08314, M0HD45), glyA (C454_02445, M0HMF6)
  (6R)-5,10-methylene-5,6,7,8-tetrahydrofolate + glycine + H2O = (6S)-5,6,7,8-tetrahydrofolate + L-serine [RHEA:15481]

Pathway: glycine biosynthesis (amino-acid biosynthesis) in Haloferax gibbonsii ATCC 33959.
